Pathway: Lipopolysaccharide biosynthesis - Flavobacterium oryzagri
KEGG pathway flk00540
Organism: Flavobacterium oryzagri (Prokaryotes > Bacteria > Bacteroidota > Flavobacterium)
Genes are placed on KEGG's reference pathway by orthology. The organism may not use every step.
Only part of this genome's gene assignments is listed here.
Class: Metabolism > Glycan biosynthesis and metabolism

Lipopolysaccharide (LPS) is the major component of the outer membrane of Gram-negative bacteria consisting of three domains: a hydrophobic anchor called lipid A, a non-repeating core oligosaccharide (OS) and a repetitive glycan polymer called O-antigen or O-polysaccharide (O-PS). The enzymes for the biosynthesis of lipid A are well conserved among Gram-negative bacterial species. The core OS connecting lipid A with O-antigen is divided into inner and outer parts. Five core types, K-12 and R1-R4, are identified in Escherichia coli, with the common inner part composed of Kdo (ketodeoxyoctulosonic acid) and Hep (heptose) residues and the outer part made of various sugar residues. O-antigen is the most variable part used for serotyping of pathogenic Escherichia coli, where about 170 types are known. All three domains are involved in toxicity, pathogenicity, antimicrobial resistance and other activities.

Reactions:
UDP-N-acetyl-alpha-D-glucosamine => UDP-3-O-(3-hydroxytetradecanoyl)-N-acetylglucosamine. (3R)-3-Hydroxytetradecanoyl-[acyl-carrier protein] + UDP-N-acetyl-alpha-D-glucosamine <=> Acyl-carrier protein + UDP-3-O-(3-hydroxytetradecanoyl)-N-acetylglucosamine (R04567, EC 2.3.1.129). Catalysed by UDP-N-acetylglucosamine acyltransferase: lpxA (SCB73_16990).
UDP-2,3-bis(3-hydroxytetradecanoyl)glucosamine + Lipid X => Lipid A disaccharide. UDP-2,3-bis(3-hydroxytetradecanoyl)glucosamine + Lipid X <=> UDP + Lipid A disaccharide (R04606, EC 2.4.1.182). Catalysed by lipid-A-disaccharide synthase: lpxB (SCB73_08960).
Lipid A disaccharide => 2,3,2'3'-Tetrakis(3-hydroxytetradecanoyl)-D-glucosaminyl-1,6-beta-D-glucosamine 1,4'-bisphosphate. ATP + Lipid A disaccharide <=> ADP + 2,3,2'3'-Tetrakis(3-hydroxytetradecanoyl)-D-glucosaminyl-1,6-beta-D-glucosamine 1,4'-bisphosphate (R04657, EC 2.7.1.130). Catalysed by tetraacyldisaccharide 4'-kinase: lpxK (SCB73_03315).
